# Neutrophil extracellular trap formation - Desmodus rotundus (common vampire bat)
KEGG pathway dro04613
Organism: Desmodus rotundus (common vampire bat) (Eukaryotes > Animals > Mammals > Chiroptera)
Projected from a reference pathway through KEGG orthologs, so not all of it need apply to this organism.
Class: Organismal Systems > Immune system

## Interactions and regulation (reference wiring, genes placed by orthology)
  112297203 [FCGR3] activates SYK.
  SYK activates MAP3K7.
  MAP3K7 activates MAP2K1/MAP2K2 by phosphorylation.
  MAP2K1/MAP2K2 activates MAPK1/MAPK3 by phosphorylation.
  MAPK1/MAPK3 indirectly activates the complex of CYBB + CYBA + NCF1 + NCF2 + RAC1/RAC2 + NCF4.
  The complex of CYBB + CYBA + NCF1 + NCF2 + RAC1/RAC2 + NCF4 activates Hydrogen peroxide/Superoxide.
  Hydrogen peroxide/Superoxide indirectly activates ELANE.
  ELANE changes state to ELANE.
  RAF1 activates MAP2K1/MAP2K2 by phosphorylation.
  TLR7/TLR8 indirectly activates the complex of CYBB + CYBA + NCF1 + NCF2 + RAC1/RAC2 + NCF4.
  12-O-Tetradecanoylphorbol 13-acetate indirectly activates PRKCA/PRKCB/PRKCG.
  PRKCA/PRKCB/PRKCG activates ATG7.
  PRKCA/PRKCB/PRKCG indirectly activates the complex of CYBB + CYBA + NCF1 + NCF2 + RAC1/RAC2 + NCF4.
  SRC activates FCGR1A, 112297214 [FCGR2A], ITGAM/ITGB2, ITGAL/ITGB2, CLEC7A, ITGAM, CR1 and C5AR1.
  112297214 [FCGR2A] binds SYK.
  SYK activates PLCB4 group (PLCB4, PLCB1, PLCB2, PLCB3, PLCG1, PLCG2) and PIK3CD group (PIK3CD, PIK3CA, PIK3CB, PIK3R2, PIK3R3, PIK3R1).
  SYK indirectly activates MAPK1/MAPK3.
  PLCB4 group activates Diacylglycerol and D-myo-Inositol 1,4,5-trisphosphate.
  Diacylglycerol activates PRKCA/PRKCB/PRKCG.
  PIK3CD group activates Phosphatidylinositol-3,4,5-trisphosphate.
  Phosphatidylinositol-3,4,5-trisphosphate activates AKT1/AKT3/AKT2 and NFKB1/RELA.
  AKT1/AKT3/AKT2 indirectly activates MTOR.
  MTOR indirectly activates ATG7.
  CLEC7A binds SYK.
  ITGAL/ITGB2 binds SYK.
  ITGAM/ITGB2 binds SYK.
  C5AR1 binds SYK.
  C5AR1 indirectly activates Calcium cation.
  Calcium cation indirectly activates PADI4.
  PADI4 changes state to PADI4.
  CR1 binds SYK.
  CR1 indirectly activates Calcium cation.
  ITGAM binds SYK.
  ITGAM indirectly activates Calcium cation.
  VDAC1 group (VDAC1, VDAC2, VDAC3, SLC25A4, SLC25A5, SLC25A31, SLC25A6, PPIF, 112303041 [VDAC2], 112301943 [SLC25A4S]) indirectly activates Hydrogen peroxide/Superoxide.
  MPO changes state to MPO.
  beta-D-Glucan activates ITGAM/ITGB2 and ITGAL/ITGB2.
  beta-D-Glucan activates CLEC7A.
  Mannan activates ITGAM/ITGB2 and ITGAL/ITGB2.
  Formylmethionyl-leucyl-phenylalanine methyl ester activates 112310125 [FPRL]/112310126 [FPRL]/112310233 [FPRL].
  112310125 [FPRL]/112310126 [FPRL]/112310233 [FPRL] indirectly activates PLCB4 group and PIK3CD group.
  C3 activates ITGAM.
  C3 activates CR1.
  C5 activates C5AR1.
  Lipopolysaccharide activates TLR2 and TLR4.
  TLR4 indirectly activates MAPK14 group (MAPK14, MAPK13, MAPK12, MAPK11).
  TLR2 indirectly activates MAPK1/MAPK3.
  The complex of ITGA2B + ITGB3 binds FGA/FGB/FGG.
  FGA/FGB/FGG binds ITGAM/ITGB2.
  HMGB1/112301232 [HMGB1]/112315360 [HMGB1] activates TLR2 and TLR4.
  VWF binds ITGAM/ITGB2.
  112314268 [CASP4]/112314306 [CASP4]/112314322 [CASP4] activates GSDMD.
  SELP activates SELPLG.
  HMGB1/112301232 [HMGB1]/112315360 [HMGB1] activates AGER.
  CASP1 activates GSDMD.

## Genes
  PIK3CD (112299448): phosphatidylinositol 4,5-bisphosphate 3-kinase catalytic subunit delta isoform [K00922; EC 2.7.1.153]
  PIK3CA (112307667): phosphatidylinositol 4,5-bisphosphate 3-kinase catalytic subunit alpha isoform [K00922; EC 2.7.1.153]
  PIK3CB (112310002): phosphatidylinositol 4,5-bisphosphate 3-kinase catalytic subunit beta isoform isoform X1 [K00922; EC 2.7.1.153]
  PLCG1 (112303845): 1-phosphatidylinositol 4,5-bisphosphate phosphodiesterase gamma-1 isoform X1 [K01116; EC 3.1.4.11]
  ELANE (112312421): neutrophil elastase [K01327; EC 3.4.21.37]
  CASP1 (112314315): caspase-1 [K01370; EC 3.4.22.36]
  NFKB1 (112317867): nuclear factor NF-kappa-B p105 subunit isoform X1 [K02580]
  PIK3R2 (112305224): phosphatidylinositol 3-kinase regulatory subunit beta [K02649]
  PIK3R3 (112314466): phosphoinositide-3-kinase regulatory subunit alpha/beta/delta [K02649]
  PIK3R1 (112321016): phosphatidylinositol 3-kinase regulatory subunit alpha isoform X1 [K02649]
  PRKCA (112316515): protein kinase C alpha type [K02677; EC 2.7.11.13]
  VWF (112321736): von Willebrand factor [K03900]
  FGA (112312340): fibrinogen alpha chain [K03903]
  FGB (112312668): fibrinogen beta chain isoform X1 [K03904]
  FGG (112312338): fibrinogen gamma chain [K03905]
  C3 (112312430): complement C3 [K03990]
  C5 (112306366): complement C5 isoform X1 [K03994]
  C5AR1 (112312961): C5a anaphylatoxin chemotactic receptor 1 isoform X1 [K04010]
  CR1 (112318208): complement receptor type 1 [K04011]
  112310125: formyl peptide receptor-like [K04173]
  112310126: formyl peptide receptor-like [K04173]
  112310233: formyl peptide receptor-like [K04173]
  RAF1 (112301126): RAF proto-oncogene serine/threonine-protein kinase isoform X1 [K04366; EC 2.7.11.1]
  MAP2K1 (112311345): dual specificity mitogen-activated protein kinase kinase 1 [K04368; EC 2.7.12.2]
  MAP2K2 (112312483): dual specificity mitogen-activated protein kinase kinase 2 [K04369; EC 2.7.12.2]
  MAPK1 (112301746): mitogen-activated protein kinase 1 [K04371; EC 2.7.11.24]
  MAPK3 (112304801): mitogen-activated protein kinase 3 [K04371; EC 2.7.11.24]
  RAC1 (112319549): ras-related C3 botulinum toxin substrate 1 [K04392]
  112314268: caspase-13-like [K04394; EC 3.4.22.57, 3.4.22.64]
  112314306: caspase-13-like isoform X1 [K04394; EC 3.4.22.57, 3.4.22.64]
  112314322: caspase-13-like [K04394; EC 3.4.22.57, 3.4.22.64]
  MAP3K7 (112296959): mitogen-activated protein kinase kinase kinase 7 isoform X1 [K04427; EC 2.7.11.25]
  MAPK14 (112302047): mitogen-activated protein kinase 14 isoform X1 [K04441; EC 2.7.11.24]
  MAPK13 (112302140): mitogen-activated protein kinase 13 [K04441; EC 2.7.11.24]
  MAPK12 (112321896): mitogen-activated protein kinase 12 [K04441; EC 2.7.11.24]
  MAPK11 (112322057): mitogen-activated protein kinase 11-like [K04441; EC 2.7.11.24]
  AKT1 (112311458): RAC-alpha serine/threonine-protein kinase isoform X1 [K04456; EC 2.7.11.1]
  AKT3 (112318919): RAC-gamma serine/threonine-protein kinase [K04456; EC 2.7.11.1]
  AKT2 (112320130): RAC-beta serine/threonine-protein kinase [K04456; EC 2.7.11.1]
  RELA (112317202): transcription factor p65 [K04735]
  CLCN3 (112312181): chloride channel 3/4/5 [K05012]
  CLCN4 (112313244): chloride channel 3/4/5 [K05012]
  CLCN5 (112322358): chloride channel 3/4/5 [K05012]
  TLR7 (112313330): toll-like receptor 7 isoform X1 [K05404]
  ACTG1 (112298712): actin, cytoplasmic 2 [K05692]
  ACTB (112319437): actin, cytoplasmic 1 [K05692]
  SRC (112303920): proto-oncogene tyrosine-protein kinase Src [K05704; EC 2.7.10.2]
  ITGAL (112304654): integrin alpha-L isoform X1 [K05718]
  SYK (112307282): tyrosine-protein kinase SYK [K05855; EC 2.7.10.2]
  PLCB4 (112304122): 1-phosphatidylinositol 4,5-bisphosphate phosphodiesterase beta-4 isoform X1 [K05858; EC 3.1.4.11]
  PLCB1 (112304255): 1-phosphatidylinositol 4,5-bisphosphate phosphodiesterase beta-1 isoform X1 [K05858; EC 3.1.4.11]
  PLCB2 (112311437): 1-phosphatidylinositol 4,5-bisphosphate phosphodiesterase beta-2 isoform X1 [K05858; EC 3.1.4.11]
  PLCB3 (112317151): 1-phosphatidylinositol 4,5-bisphosphate phosphodiesterase beta-3 [K05858; EC 3.1.4.11]
  PLCG2 (112300725): 1-phosphatidylinositol 4,5-bisphosphate phosphodiesterase gamma-2 [K05859; EC 3.1.4.11]
  VDAC1 (112318103): voltage-dependent anion-selective channel protein 1 [K05862]
  112301943: ADP/ATP translocase 3-like [K05863]
  SLC25A4 (112306713): ADP/ATP translocase 1 [K05863]
  SLC25A5 (112310580): ADP/ATP translocase 2 [K05863]
  SLC25A31 (112312642): ADP/ATP translocase 4 [K05863]
  SLC25A6 (112313387): ADP/ATP translocase 3 [K05863]
  HDAC2 (112297024): histone deacetylase 2 [K06067; EC 3.5.1.98]
  HDAC1 (112299318): histone deacetylase 1 isoform X1 [K06067; EC 3.5.1.98]
  GP1BA (112308624): LOW QUALITY PROTEIN: platelet glycoprotein Ib alpha chain [K06261]
  ITGAM (112304783): integrin alpha-M [K06461]
  112297203: low affinity immunoglobulin gamma Fc region receptor III-B-like [K06463]
  ITGB2 (112304402): integrin beta-2 [K06464]
  112297214: low affinity immunoglobulin gamma Fc region receptor III-like [K06472]
  ITGA2B (112298771): integrin alpha-IIb [K06476]
  ITGB3 (112316322): integrin beta-3 [K06493]
  SELP (112321423): LOW QUALITY PROTEIN: P-selectin [K06496]
  FCGR1A (112314050): high affinity immunoglobulin gamma Fc receptor I-like [K06498]
  SELPLG (112310748): P-selectin glycoprotein ligand 1 [K06544]
  MTOR (112299108): serine/threonine-protein kinase mTOR isoform X1 [K07203; EC 2.7.11.1]
  RAC2 (112321719): ras-related C3 botulinum toxin substrate 2 [K07860]
  CYBA (112300849): cytochrome b-245 light chain [K08009]
  NCF2 (112296739): neutrophil cytosol factor 2 isoform X1 [K08010]
  NCF1 (112314894): neutrophil cytosol factor 1 [K08011]
  NCF4 (112321854): neutrophil cytosol factor 4 [K08012]
  ATG7 (112301131): ubiquitin-like modifier-activating enzyme ATG7 [K08337]
  PPIF (112305493): peptidyl-prolyl cis-trans isomerase F, mitochondrial [K09565; EC 5.2.1.8]
  AQP9 (112311648): aquaporin-9 isoform X1 [K09877]
  CLEC7A (112322078): C-type lectin domain family 7 member A [K10074]
  TLR2 (112312607): toll-like receptor 2 [K10159]
  TLR4 (112306266): toll-like receptor 4 isoform X1 [K10160]
  TLR8 (112313399): toll-like receptor 8 [K10170]
  MPO (112316355): myeloperoxidase [K10789; EC 1.11.2.2]
  HMGB1 (112296204): high mobility group protein B1 [K10802]
  112301232: LOW QUALITY PROTEIN: high mobility group protein B1-like [K10802]
  112315360: high mobility group protein B1-like [K10802]
  H2AC25 (112305108): histone H2A type 1-H [K11251]
  MACROH2A2 (112305504): core histone macro-H2A.2 isoform X1 [K11251]
  H2AZ2 (112306995): histone H2A.V [K11251]
  112308156: histone H2A-Bbd type 2/3-like [K11251]
  112308160: histone H2A-Bbd type 2/3-like [K11251]
  112313459: histone H2A type 2-A [K11251]
  112313545: histone H2A type 2-B-like [K11251]
  112313637: histone H2A type 1 [K11251]
  112313638: histone H2A type 1 isoform X1 [K11251]
  112313640: histone H2A type 1 [K11251]
  112313641: histone H2A type 1 [K11251]
  112313642: histone H2A type 1 [K11251]
  112313643: histone H2A type 1 [K11251]
  112313665: histone H2A type 1-H-like isoform X1 [K11251]
  112313675: histone H2A type 1 [K11251]
  112313755: histone H2A type 2-B [K11251]
  112313756: histone H2A type 2-C-like [K11251]
  112313927: histone H2A-beta, sperm-like [K11251]
  112313938: core histone macro-H2A.1-like [K11251]
  H2AX (112314353): histone H2AX [K11251]
  112317767: histone H2A.Z [K11251]
  MACROH2A1 (112317976): core histone macro-H2A.1 isoform X1 [K11251]
  H2AJ (112318349): histone H2A.J [K11251]
  H2BK1 (112308311): late histone H2B.L4-like [K11252]
  112313460: histone H2B type 2-E [K11252]
  112313546: histone H2B type 1-A-like [K11252]
  112313547: histone H2B type 1-A [K11252]
  112313553: histone H2B type 2-E [K11252]
  112313644: histone H2B type 1 [K11252]
  112313645: histone H2B type 1 [K11252]
  112313646: histone H2B type 1 [K11252]
  112313647: histone H2B type 1-K [K11252]
  112313648: histone H2B type 1 [K11252]
  112313649: histone H2B type 1 [K11252]
  112313651: histone H2B type 1 [K11252]
  H2BC12 (112313652): histone H2B type 1-K-like [K11252]
  112313653: histone H2B type 1-K [K11252]
  112313654: histone H2B type 1-K-like [K11252]
  112313655: histone H2B type 1-K [K11252]
  112313656: histone H2B type 1 [K11252]
  112313657: histone H2B type 1-M [K11252]
  112313660: histone H2B type 1-K-like [K11252]
  112313783: histone H2B type 2-F isoform X1 [K11252]
  112320924: histone H2B subacrosomal variant-like [K11252]
  H3-3B (112298657): histone H3.3 [K11253]
  112300554: histone H3.3C-like [K11253]
  112301455: histone H3.3-like [K11253]
  112304997: histone H3-like centromeric protein A [K11253]
  112306539: histone H3.3-like [K11253]
  112311283: histone H3.3-like [K11253]
  112313616: uncharacterized protein LOC112313616 [K11253]
  112313633: histone H3.1 [K11253]
  112313634: histone H3.1 isoform X1 [K11253]
  112313635: histone H3.1 [K11253]
  112313672: histone H3.1 [K11253]
  112313673: histone H3.1 [K11253]
  112313674: histone H3.1 [K11253]
  112313720: histone H3 [K11253]
  112313932: histone H3.1-like [K11253]
  112313937: uncharacterized protein LOC112313937 [K11253]
  H3-3A (112318820): histone H3.3 [K11253]
  HAT1 (112305836): histone acetyltransferase type B catalytic subunit isoform X1 [K11303; EC 2.3.1.48]
  HDAC3 (112318147): histone deacetylase 3 [K11404; EC 3.5.1.98]
  HDAC8 (112300103): histone deacetylase 8 isoform X1 [K11405; EC 3.5.1.98]
  HDAC5 (112298594): histone deacetylase 5 isoform X1 [K11406; EC 3.5.1.98]
  HDAC4 (112307724): histone deacetylase 4 [K11406; EC 3.5.1.98]
  HDAC6 (112322477): histone deacetylase 6 isoform X1 [K11407; EC 3.5.1.98]
  HDAC7 (112318298): histone deacetylase 7 isoform X1 [K11408; EC 3.5.1.98]
  HDAC9 (112306933): histone deacetylase 9 isoform X1 [K11409; EC 3.5.1.98]
  HDAC11 (112320592): histone deacetylase 11 isoform X1 [K11418; EC 3.5.1.98]
  CAMP (112309821): cathelicidin antimicrobial peptide [K13916]
  112303041: voltage-dependent anion channel protein 2 [K15040]
  VDAC2 (112305359): LOW QUALITY PROTEIN: voltage-dependent anion-selective channel protein 2 [K15040]
  VDAC3 (112321447): voltage-dependent anion-selective channel protein 3 [K15041]
  HDAC10 (112321734): histone deacetylase 10 isoform X1 [K18671; EC 3.5.1.98]
  PRKCB (112304830): protein kinase C beta type [K19662; EC 2.7.11.13]
  PRKCG (112321262): protein kinase C gamma type [K19663; EC 2.7.11.13]
  AGER (112302184): advanced glycosylation end product-specific receptor [K19722]
  GSDMD (112315694): gasdermin-D [K20917]
  CYBB (112307613): cytochrome b-245 heavy chain [K21421; EC 1.-.-.-]
  PADI4 (112299468): protein-arginine deiminase type-4 [K24669; EC 3.5.3.15]
